Selenocompound metabolism in Megasphaera lornae
Subsystem of 1000568.3 (emmamglass/ProbioticsAndWomensHealth), a genome-scale metabolic model of Megasphaera lornae. It holds 5 reactions and 11 genes.
The model file names no subsystems; reactions are grouped by the subsystem or pathway that their identifiers have in BiGG, VMH, KEGG or MetaCyc, so a group may be only a fragment of its pathway.
Identifiers like pmob:HG718_01310 are KEGG genes, often of other species, which seem to stand in for this genome's matching genes.

- Selenate + ATP <=> PPi + Adenylylselenate in the cytosol. ATP:selenate adenylyltransferase (EC 2.7.7.4), encoded by pmob:HG718_01310 or aol:S58_11700 or rpc:RPC_4017 or bsym:CIT39_26695 or gur:Gura_3828 or rey:O5Y_00635.
- Selenohomocysteine + 5-Methyltetrahydropteroyltri-L-glutamate <=> Selenomethionine + Tetrahydropteroyltri-L-glutamate in the cytosol. 5-methyltetrahydropteroyltri-L-glutamate:L-selenohomocysteine Se-methyltransferase (EC 2.1.1.13, 2.1.1.14), encoded by bprl:CL2_13150.
- Selenomethionine + H2O <=> Methaneselenol + NH3 + 2-Oxobutyrate in the cytosol. Selenomethionine methanethiol-lyase (deaminating) (EC 4.4.1.1, 4.4.1.11), encoded by pns:A9D12_07905.
- Methylselenic acid + 2 NADPH + 3 H+ <=> Methaneselenol + 2 H2O + 2 NADP in the cytosol. methaneselenol:NADP+ oxidoreductase (EC 1.8.1.9), encoded by egv:EGCR1_16430 or tsm:ASU32_13775 or acac:EYQ97_12300.
- Selenite + 3 NADPH + 4 H+ <=> 3 H2O + 3 NADP + Selenide in the cytosol. Hydrogen selenide:NADP+ oxidoreductase (EC 1.8.1.-, 1.8.1.9), encoded by egv:EGCR1_16430 or tsm:ASU32_13775 or acac:EYQ97_12300.